# Amino acid metabolism > biosynthesis > aspartate family > aspartate-derived amino acids > methionine > salvage pathway > acireductone dioxygenase (ARD)

Organism: Punica granatum
Source: MapMan bin assignment (PLAZA 5.0)

Genes assigned to this bin (2):
- PGR004G2750
- PGR142G2025

Identifier: 4.1.2.2.6.4.5
Parent bin: Amino acid metabolism > biosynthesis > aspartate family > aspartate-derived amino acids > methionine > salvage pathway
